Organism: Salinibacterium UTAS2018, genome GCF_004118935.1 (Actinomycetota); 7 of 9 orthologous groups of one pathway present.

- NadB, Aspartate oxidase (COG0029; EC 1.4.3.16): ESZ53_RS03665 (WP_129071590.1, 527 aa)
- NadA, Quinolinate synthase (COG0379; EC 2.5.1.72): ESZ53_RS03670 (WP_129071591.1, 429 aa)
- NadC, Nicotinate-nucleotide pyrophosphorylase (COG0157; EC 2.4.2.19): ESZ53_RS03660 (WP_129071589.1, 286 aa)
- PncB, Nicotinate phosphoribosyltransferase (COG1488; EC 6.3.4.21): ESZ53_RS13990 (WP_256386346.1, 430 aa)
- NadD, Nicotinate mononucleotide adenylyltransferase (COG1057; EC 2.7.7.18): ESZ53_RS04000 (WP_129071650.1, 200 aa)
- NadE, NAD+ synthase (COG0171; EC 6.3.1.5): ESZ53_RS13835 (WP_129073361.1, 274 aa)
- PncC, Nicotinamide mononucleotide deamidase (COG1546; EC 3.5.1.42): ESZ53_RS00210 (WP_129070990.1, 165 aa)
Not found in this genome: NadR (COG1056), NadR3 (COG3172)

Pathway or system: NAD biosynthesis.
